Organism: Mus musculus (translated from human by orthology)

Regulation collected from pathway and interaction resources:
Foxp3 (Forkhead box protein P3) regulates transcription of [this gene product] [HTRIdb; PMID 20554955]
Binding partners, no direction known: Slc35f6 [HPRD, SPIKE; PMID 16169070]; Spcs3 [HINT, IntAct; PMID 33961781, 34388369]

Target: Sec11a
Identifier: D3Z569